Pentose phosphate pathway in Amycolatopsis sacchari DSM 44468
Subsystem of EMBL GEMs Amycolatopsis sacchari DSM 44468, a genome-scale metabolic model of Amycolatopsis sacchari DSM 44468. It holds 10 reactions and 14 genes.
The model file names no subsystems; reactions are grouped by the subsystem or pathway that their identifiers have in BiGG, VMH, KEGG or MetaCyc, so a group may be only a fragment of its pathway.

1. Glucose 6-phosphate dehydrogenase, EC 1.1.1.49
   D-Glucose 6-phosphate + NADP+ <-> 6-phospho-D-glucono-1,5-lactone + H+ + NADPH  (cytosol)
   Genes: WP_091507490.1

2. 6-phosphogluconolactonase, EC 3.1.1.31
   6-phospho-D-glucono-1,5-lactone + H2O -> 6-Phospho-D-gluconate + H+  (cytosol)
   Genes: WP_091507495.1 or WP_091514203.1

3. 6-phosphogluconate dehydratase, EC 4.2.1.12
   6-Phospho-D-gluconate -> 2-Dehydro-3-deoxy-D-gluconate 6-phosphate + H2O  (cytosol)
   Genes: WP_091512805.1

4. 2-dehydro-3-deoxy-phosphogluconate aldolase, EC 4.1.2.55
   2-Dehydro-3-deoxy-D-gluconate 6-phosphate -> Glyceraldehyde 3-phosphate + Pyruvate  (cytosol)
   Genes: WP_091505337.1 or WP_091512803.1

5. Transaldolase, EC 2.2.1.2
   Glyceraldehyde 3-phosphate + Sedoheptulose 7-phosphate <-> D-Erythrose 4-phosphate + D-Fructose 6-phosphate  (cytosol)
   Genes: WP_091507485.1

6. Transketolase, EC 2.2.1.1
   D-Erythrose 4-phosphate + D-Xylulose 5-phosphate <-> D-Fructose 6-phosphate + Glyceraldehyde 3-phosphate  (cytosol)
   Genes: WP_091507483.1 or (WP_091516134.1 and WP_091516136.1)

7. Transketolase, EC 2.2.1.1
   Alpha-D-Ribose 5-phosphate + D-Xylulose 5-phosphate <-> Glyceraldehyde 3-phosphate + Sedoheptulose 7-phosphate  (cytosol)
   Genes: WP_091507483.1 or (WP_091516134.1 and WP_091516136.1)

8. Phosphogluconate dehydrogenase, EC 1.1.1.44
   6-Phospho-D-gluconate + NADP+ -> CO2 + NADPH + D-Ribulose 5-phosphate  (cytosol)
   Genes: WP_091506651.1 or WP_091508261.1

9. Ribulose 5-phosphate 3-epimerase, EC 5.1.3.1
   D-Ribulose 5-phosphate <-> D-Xylulose 5-phosphate  (cytosol)
   Genes: WP_091507563.1

10. Ribose-5-phosphate isomerase, EC 5.3.1.6
   Alpha-D-Ribose 5-phosphate <-> D-Ribulose 5-phosphate  (cytosol)
   Genes: WP_091513318.1